Pathway: Lipoic acid metabolism - Nitrosospira lacus
KEGG pathway nlc00785
Organism: Nitrosospira lacus (Prokaryotes > Bacteria > Betaproteobacteria > Nitrosospira)
Projected from a reference pathway through KEGG orthologs, so not all of it need apply to this organism.
Class: Metabolism > Metabolism of cofactors and vitamins

Pyruvate oxidation, pyruvate => acetyl-CoA (module M00307, complete in this genome):
1) Pyruvate + Thiamin diphosphate => 2-(alpha-Hydroxyethyl)thiamine diphosphate. Pyruvate + Thiamin diphosphate <=> 2-(alpha-Hydroxyethyl)thiamine diphosphate + CO2 (R00014, EC 1.2.4.1). Catalysed by pyruvate dehydrogenase E1 component subunit alpha: pdhA (EBAPG3_014420); pyruvate dehydrogenase E1 component subunit beta: EBAPG3_014415; pyruvate dehydrogenase E1 component: aceE (EBAPG3_003890).
2) 2-(alpha-Hydroxyethyl)thiamine diphosphate + Enzyme N6-(lipoyl)lysine <=> [Dihydrolipoyllysine-residue acetyltransferase] S-acetyldihydrolipoyllysine + Thiamin diphosphate (R03270, EC 1.2.4.1). Catalysed by pyruvate dehydrogenase E1 component subunit alpha: pdhA; pyruvate dehydrogenase E1 component subunit beta: EBAPG3_014415; pyruvate dehydrogenase E1 component: aceE.
3) [Dihydrolipoyllysine-residue acetyltransferase] S-acetyldihydrolipoyllysine => Acetyl-CoA + Enzyme N6-(dihydrolipoyl)lysine. Acetyl-CoA + Enzyme N6-(dihydrolipoyl)lysine <=> CoA + [Dihydrolipoyllysine-residue acetyltransferase] S-acetyldihydrolipoyllysine (R02569, EC 2.3.1.12). Catalysed by pyruvate dehydrogenase E2 component (dihydrolipoyllysine-residue acetyltransferase): aceF (EBAPG3_003895), EBAPG3_014410.
* Alternative to steps 1-3: Pyruvate => Acetyl-CoA. Pyruvate + CoA + NAD+ <=> Acetyl-CoA + CO2 + NADH + H+ (R00209, EC 1.2.1.104). Catalysed by pyruvate dehydrogenase E1 component subunit alpha: pdhA; pyruvate dehydrogenase E1 component subunit beta: EBAPG3_014415; pyruvate dehydrogenase E1 component: aceE; dihydrolipoyl dehydrogenase: EBAPG3_013380, lpdA (EBAPG3_004765), lpdA (EBAPG3_006340); pyruvate dehydrogenase E2 component (dihydrolipoyllysine-residue acetyltransferase): aceF, EBAPG3_014410.
4) Enzyme N6-(dihydrolipoyl)lysine <=> Enzyme N6-(lipoyl)lysine. Enzyme N6-(dihydrolipoyl)lysine + NAD+ <=> Enzyme N6-(lipoyl)lysine + NADH + H+ (R07618, EC 1.8.1.4). Catalysed by dihydrolipoyl dehydrogenase: EBAPG3_013380, lpdA.

Lipoic acid biosynthesis, plants and bacteria, octanoyl-ACP => dihydrolipoyl-E2/H (module M00881, complete in this genome):
1) Octanoyl-[acp] => [Lipoyl-carrier protein E2]-N6-octanoyl-L-lysine. Octanoyl-[acp] + Lipoyl-carrier protein E2 <=> [Lipoyl-carrier protein E2]-N6-octanoyl-L-lysine + Acyl-carrier protein (R12427, EC 2.3.1.181). Catalysed by lipoyl(octanoyl) transferase: EBAPG3_013200.
2) [Lipoyl-carrier protein E2]-N6-octanoyl-L-lysine => Enzyme N6-(dihydrolipoyl)lysine. [Lipoyl-carrier protein E2]-N6-octanoyl-L-lysine + [Fe-S] cluster scaffold protein carrying a [4Fe-4S]2+ cluster + 2 S-Adenosyl-L-methionine + 2 Reduced [2Fe-2S] ferredoxin + 8 H+ <=> Enzyme N6-(dihydrolipoyl)lysine + [Fe-S] cluster scaffold protein + 2 Hydrogen sulfide + 4 Fe2+ + 2 L-Methionine + 2 5'-Deoxyadenosine + 2 Oxidized [2Fe-2S] ferredoxin (R12423, EC 2.8.1.8). Catalysed by lipoyl synthase: lipA (EBAPG3_013195).
3) From the substrate of step 1: Octanoyl-[acp] => [Glycine cleavage system H]-N6-octanoyl-L-lysine. Octanoyl-[acp] + Glycine cleavage system H <=> [Glycine cleavage system H]-N6-octanoyl-L-lysine + Acyl-carrier protein (R12428, EC 2.3.1.181). Catalysed by lipoyl(octanoyl) transferase: EBAPG3_013200.
4) [Glycine cleavage system H]-N6-octanoyl-L-lysine => Dihydrolipoylprotein. [Glycine cleavage system H]-N6-octanoyl-L-lysine + [Fe-S] cluster scaffold protein carrying a [4Fe-4S]2+ cluster + 2 S-Adenosyl-L-methionine + 2 Reduced [2Fe-2S] ferredoxin + 8 H+ <=> Dihydrolipoylprotein + [Fe-S] cluster scaffold protein + 2 Hydrogen sulfide + 4 Fe2+ + 2 L-Methionine + 2 5'-Deoxyadenosine + 2 Oxidized [2Fe-2S] ferredoxin (R12424, EC 2.8.1.8). Catalysed by lipoyl synthase: lipA.

Glycine cleavage system (module M00621, complete in this genome):
1) Glycine + Lipoylprotein <=> [Protein]-S8-aminomethyldihydrolipoyllysine + CO2 (R03425, EC 1.4.4.2). Catalysed by glycine cleavage system P protein (glycine dehydrogenase) subunit 1: EBAPG3_001675; glycine cleavage system P protein (glycine dehydrogenase) subunit 2: EBAPG3_001685.
2) [Protein]-S8-aminomethyldihydrolipoyllysine + Tetrahydrofolate <=> Dihydrolipoylprotein + 5,10-Methylenetetrahydrofolate + Ammonia (R04125, EC 2.1.2.10). Catalysed by glycine cleavage system T protein (aminomethyltransferase): gcvT (EBAPG3_001665).
3) Dihydrolipoylprotein <=> Lipoylprotein. Dihydrolipoylprotein + NAD+ <=> Lipoylprotein + NADH + H+ (R03815, EC 1.8.1.4). Catalysed by dihydrolipoyl dehydrogenase: EBAPG3_013380, lpdA.
4) From the substrate of step 2: Glycine + Tetrahydrofolate => Ammonia + 5,10-Methylenetetrahydrofolate. Glycine + Tetrahydrofolate + NAD+ <=> 5,10-Methylenetetrahydrofolate + Ammonia + CO2 + NADH + H+ (R01221, EC 1.4.1.27). Catalysed by glycine cleavage system P protein (glycine dehydrogenase) subunit 1: EBAPG3_001675; glycine cleavage system P protein (glycine dehydrogenase) subunit 2: EBAPG3_001685; dihydrolipoyl dehydrogenase: EBAPG3_013380, lpdA; glycine cleavage system T protein (aminomethyltransferase): gcvT; glycine cleavage system H protein: gcvH (EBAPG3_001670).

Further reactions:
* 2-Oxoglutarate + Thiamin diphosphate => 3-Carboxy-1-hydroxypropyl-ThPP. 2-Oxoglutarate + Thiamin diphosphate <=> 3-Carboxy-1-hydroxypropyl-ThPP + CO2 (R00621, EC 1.2.4.2). Catalysed by 2-oxoglutarate dehydrogenase E1 component: EBAPG3_006350.
* 3-Carboxy-1-hydroxypropyl-ThPP + Enzyme N6-(lipoyl)lysine <=> [Dihydrolipoyllysine-residue succinyltransferase] S-succinyldihydrolipoyllysine + Thiamin diphosphate (R03316, EC 1.2.4.2). Catalysed by 2-oxoglutarate dehydrogenase E1 component: EBAPG3_006350.
* [Dihydrolipoyllysine-residue succinyltransferase] S-glutaryldihydrolipoyllysine => Enzyme N6-(dihydrolipoyl)lysine + Glutaryl-CoA. Glutaryl-CoA + Enzyme N6-(dihydrolipoyl)lysine <=> CoA + [Dihydrolipoyllysine-residue succinyltransferase] S-glutaryldihydrolipoyllysine (R02571, EC 2.3.1.61). Catalysed by 2-oxoglutarate dehydrogenase E2 component (dihydrolipoamide succinyltransferase): EBAPG3_006345.
* [Dihydrolipoyllysine-residue succinyltransferase] S-succinyldihydrolipoyllysine => Succinyl-CoA + Enzyme N6-(dihydrolipoyl)lysine. Succinyl-CoA + Enzyme N6-(dihydrolipoyl)lysine <=> CoA + [Dihydrolipoyllysine-residue succinyltransferase] S-succinyldihydrolipoyllysine (R02570, EC 2.3.1.61). Catalysed by 2-oxoglutarate dehydrogenase E2 component (dihydrolipoamide succinyltransferase): EBAPG3_006345.

Modules complete in this genome:
* Glycine cleavage system (M00621)
* Pyruvate oxidation, pyruvate => acetyl-CoA (M00307)
* Lipoic acid biosynthesis, plants and bacteria, octanoyl-ACP => dihydrolipoyl-E2/H (M00881)
